Organism: Salix purpurea
Source: PlantRegMap
Method: promoter motif matches that lie in conserved elements or pass the FunTFBS conservation filter

Targets with a functional binding site (FunTFBS) (51):
SapurV1A.0001s1730, SapurV1A.0014s0630, SapurV1A.0035s0860, SapurV1A.0036s1080, SapurV1A.0039s0200, SapurV1A.0045s0320, SapurV1A.0049s0410, SapurV1A.0053s0390, SapurV1A.0067s0070, SapurV1A.0067s0560, SapurV1A.0081s0370, SapurV1A.0086s0280, SapurV1A.0112s0240, SapurV1A.0122s0450, SapurV1A.0130s0250, SapurV1A.0135s0280, SapurV1A.0188s0020, SapurV1A.0203s0220, SapurV1A.0218s0460, SapurV1A.0228s0140, SapurV1A.0256s0040, SapurV1A.0289s0320, SapurV1A.0292s0170, SapurV1A.0313s0120, SapurV1A.0350s0040,
SapurV1A.0359s0120, SapurV1A.0369s0160, SapurV1A.0388s0050, SapurV1A.0441s0140, SapurV1A.0473s0120, SapurV1A.0547s0090, SapurV1A.0574s0260, SapurV1A.0613s0020, SapurV1A.0613s0150, SapurV1A.0657s0040, SapurV1A.0657s0180, SapurV1A.0668s0230, SapurV1A.0699s0230, SapurV1A.0761s0130, SapurV1A.0904s0070, SapurV1A.0916s0130, SapurV1A.0922s0010, SapurV1A.0948s0070, SapurV1A.0957s0020, SapurV1A.1092s0010, SapurV1A.1124s0040, SapurV1A.1282s0010, SapurV1A.1865s0010, SapurV1A.2656s0020, SapurV1A.2700s0010,
SapurV1A.3271s0010

Targets with a motif in a conserved element (241):
SapurV1A.0153s0370, SapurV1A.0821s0150, SapurV1A.1383s0020, SapurV1A.1103s0010, SapurV1A.0225s0110, SapurV1A.0270s0270, SapurV1A.0574s0250, SapurV1A.0084s0490, SapurV1A.0038s0500, SapurV1A.4388s0010, SapurV1A.0984s0070, SapurV1A.0141s0150, SapurV1A.0601s0100, SapurV1A.1611s0010, SapurV1A.0765s0080, SapurV1A.0608s0240, SapurV1A.0153s0040, SapurV1A.0263s0390, SapurV1A.0005s1020, SapurV1A.0276s0100, SapurV1A.0569s0120, SapurV1A.1676s0020, SapurV1A.0018s0800, SapurV1A.0670s0110, SapurV1A.0010s0870,
SapurV1A.0162s0020, SapurV1A.0712s0060, SapurV1A.0614s0070, SapurV1A.0307s0220, SapurV1A.0645s0090, SapurV1A.0402s0050, SapurV1A.0054s0220, SapurV1A.0311s0190, SapurV1A.0172s0200, SapurV1A.0559s0060, SapurV1A.3053s0020, SapurV1A.0751s0070, SapurV1A.0842s0140, SapurV1A.0013s0770, SapurV1A.0090s0240, SapurV1A.0716s0060, SapurV1A.0173s0180, SapurV1A.0163s0230, SapurV1A.0484s0090, SapurV1A.0076s0210, SapurV1A.0450s0210, SapurV1A.0181s0160, SapurV1A.1875s0010, SapurV1A.0739s0020, SapurV1A.3283s0020,
SapurV1A.0596s0130, SapurV1A.0007s1180, SapurV1A.0831s0110, SapurV1A.1243s0010, SapurV1A.0054s0040, SapurV1A.0489s0050, SapurV1A.1565s0010, SapurV1A.0671s0120, SapurV1A.0664s0140, SapurV1A.0443s0020, SapurV1A.0976s0090, SapurV1A.0499s0090, SapurV1A.0231s0210, SapurV1A.0283s0060, SapurV1A.0770s0070, SapurV1A.0651s0010, SapurV1A.0344s0280, SapurV1A.3393s0020, SapurV1A.0090s0250, SapurV1A.0751s0010, SapurV1A.0694s0010, SapurV1A.0014s0300, SapurV1A.0538s0140, SapurV1A.0405s0160, SapurV1A.0669s0100,
SapurV1A.0298s0090, SapurV1A.0050s0270, SapurV1A.0826s0090, SapurV1A.0157s0140, SapurV1A.0186s0520, SapurV1A.0008s0590, SapurV1A.0309s0160, SapurV1A.0210s0080, SapurV1A.0005s0040, SapurV1A.1156s0130, SapurV1A.0533s0340, SapurV1A.0480s0170, SapurV1A.0467s0010, SapurV1A.2649s0020, SapurV1A.0073s0430, SapurV1A.1605s0010, SapurV1A.0011s0620, SapurV1A.2269s0010, SapurV1A.0329s0150, SapurV1A.0060s0710, SapurV1A.0047s0350, SapurV1A.0970s0110, SapurV1A.0068s0350, SapurV1A.0110s0050, SapurV1A.0751s0060,
SapurV1A.0060s0420, SapurV1A.1610s0090, SapurV1A.0751s0020, SapurV1A.2172s0010, SapurV1A.0711s0050, SapurV1A.0508s0180, SapurV1A.0196s0300, SapurV1A.1529s0070, SapurV1A.0029s0390, SapurV1A.0836s0110, SapurV1A.2080s0040, SapurV1A.1725s0030, SapurV1A.0236s0350, SapurV1A.0283s0070, SapurV1A.0001s0580, SapurV1A.1046s0040, SapurV1A.0004s0560, SapurV1A.2094s0030, SapurV1A.1614s0030, SapurV1A.1028s0020, SapurV1A.0793s0040, SapurV1A.0085s0440, SapurV1A.2128s0030, SapurV1A.0933s0070, SapurV1A.1412s0110,
SapurV1A.0253s0270, SapurV1A.1313s0090, SapurV1A.0474s0210, SapurV1A.0051s0110, SapurV1A.0701s0030, SapurV1A.0176s0400, SapurV1A.0309s0080, SapurV1A.0211s0010, SapurV1A.0173s0240, SapurV1A.1092s0080, SapurV1A.0080s0010, SapurV1A.0715s0080, SapurV1A.0806s0270, SapurV1A.3733s0010, SapurV1A.1606s0030, SapurV1A.3204s0030, SapurV1A.1383s0050, SapurV1A.1457s0040, SapurV1A.2486s0020, SapurV1A.0011s0280, SapurV1A.0073s0460, SapurV1A.0297s0160, SapurV1A.0596s0140, SapurV1A.0561s0230, SapurV1A.0307s0230,
SapurV1A.1266s0070, SapurV1A.0426s0070, SapurV1A.0218s0310, SapurV1A.0045s0390, SapurV1A.0098s0430, SapurV1A.0311s0090, SapurV1A.0970s0080, SapurV1A.0379s0030, SapurV1A.0295s0060, SapurV1A.1276s0050, SapurV1A.1982s0020, SapurV1A.0535s0030, SapurV1A.0130s0510, SapurV1A.0004s1300, SapurV1A.0521s0080, SapurV1A.0533s0350, SapurV1A.0021s0590, SapurV1A.0705s0090, SapurV1A.0222s0420, SapurV1A.3585s0010, SapurV1A.0483s0070, SapurV1A.3171s0010, SapurV1A.0366s0060, SapurV1A.0766s0040, SapurV1A.0061s0380,
SapurV1A.3088s0040, SapurV1A.2199s0040, SapurV1A.0219s0450, SapurV1A.1766s0010, SapurV1A.0185s0200, SapurV1A.1030s0120, SapurV1A.0252s0090, SapurV1A.0234s0190, SapurV1A.1216s0090, SapurV1A.0823s0170, SapurV1A.1155s0030, SapurV1A.0043s0560, SapurV1A.1869s0060, SapurV1A.0237s0400, SapurV1A.0459s0060, SapurV1A.0321s0320, SapurV1A.3114s0010, SapurV1A.1030s0130, SapurV1A.0434s0020, SapurV1A.0125s0130, SapurV1A.0075s0010, SapurV1A.0004s0240, SapurV1A.0041s0830, SapurV1A.0110s0270, SapurV1A.0525s0230,
SapurV1A.0871s0010, SapurV1A.0208s0270, SapurV1A.0368s0270, SapurV1A.2264s0030, SapurV1A.0029s0580, SapurV1A.1747s0030, SapurV1A.1780s0030, SapurV1A.0807s0060, SapurV1A.0745s0010, SapurV1A.0222s0160, SapurV1A.0524s0080, SapurV1A.0764s0090, SapurV1A.0614s0090, SapurV1A.1426s0030, SapurV1A.0643s0080, SapurV1A.0158s0130, SapurV1A.0013s0990, SapurV1A.1313s0080, SapurV1A.0008s0570, SapurV1A.0084s0280, SapurV1A.0017s0270, SapurV1A.0735s0030, SapurV1A.0550s0200, SapurV1A.1614s0040, SapurV1A.0802s0170,
SapurV1A.0001s1950, SapurV1A.0036s0470, SapurV1A.1049s0010, SapurV1A.0213s0090, SapurV1A.0016s0610, SapurV1A.1757s0010, SapurV1A.1968s0070, SapurV1A.1167s0070, SapurV1A.0664s0020, SapurV1A.1351s0010, SapurV1A.0123s0100, SapurV1A.0040s0040, SapurV1A.0052s0460, SapurV1A.0005s1130, SapurV1A.0574s0180, SapurV1A.0050s0720

Regulon: SapurV1A.0085s0540 targets
